Organism: Plasmodium falciparum

Inferred computationally, by protein orthology, from the curated human pathway; names of forms and residue numbers follow that pathway's proteins.

Steps in order:

Step 1: cAMP binds PKA tetramer
Inputs: PKA tetramer + 4 cAMP
Outputs: PKA tetramer:4xcAMP
Takes place in: cytosol
Where:
  PKA tetramer = complex of 2 PKA regulatory subunit, 2 Homologues of PRKACA
  PKA regulatory subunit = any of PRKAR2A homologue Q7KQK0, PRKAR2B homologue Q7KQK0
  Homologues of PRKACA = any of PRKACA (PF3D7_0724000), PRKACA (PF3D7_0934800), PRKACA (PKG)
  cAMP = 3',5'-cyclic AMP(1-)
  PKA tetramer:4xcAMP = complex of PKA tetramer, 4 cAMP
References, PMID: 16407073
Next: step 2

Step 2: cAMP induces dissociation of inactive PKA tetramers
Inputs: PKA tetramer:4xcAMP
Outputs: 2 Homologues of PRKACA + cAMP:PKA regulatory subunit
Takes place in: cytosol
Enzyme or catalyst: PKA tetramer:4xcAMP, cAMP binding (active unit: PKA regulatory subunit)
Where:
  cAMP:PKA regulatory subunit = complex of 2 PKA regulatory subunit, 4 cAMP
References, PMID: 16407073
Leads on, in another pathway, to: Phosphorylation of Aquaporin-2 by Protein Kinase A (PKA); PKA phosphorylates NOS3 (eNOS) on serine-633

Participating genes (4): PF3D7_0724000, PF3D7_0934800, PKG, Q7KQK0

Pathway: DARPP-32 events
Reactome R-PFA-180024

Part of: Opioid Signalling

References, PMID: 2908293, 14744247